Organism: Glycine max
Source: MapMan bin assignment (PLAZA 5.0)

Envelope to bridging (4):
LOC100782340 LOC100820627 LOC102659858 LOC102662858

Movement (9):
LOC100780055 LOC100781757 LOC100784341 LOC100788571 LOC100792338 LOC100794612 LOC100796587 LOC100810969 LOC100813866

Shape determination (17):
- LOC100788558 (SUN domain-containing protein 5)
- LOC100805888 (protein CROWDED NUCLEI 2)
- LOC100786657 (SUN domain-containing protein 4)
- LOC100783880 (protein CROWDED NUCLEI 4)
- LOC100786015 (SUN domain-containing protein 4)
- LOC100816589 (protein CROWDED NUCLEI 3)
- Glyma.01G196400
- LOC100803601 (protein CROWDED NUCLEI 1)
- LOC100777398 (putative nuclear envelope-associated protein)
- LOC100798343 (putative nuclear envelope-associated protein)
- LOC100801201 (protein KAKU4)
- LOC100783254 (SUN domain-containing protein 3)
- LOC100804453 (protein CROWDED NUCLEI 4)
- LOC100802673 (protein CROWDED NUCLEI 1)
- LOC102668828 (SUN domain-containing protein 5)
- LOC100805595 (SUN domain-containing protein 3)
- LOC100799206 (protein KAKU4)

MapMan bin: Cytoskeleton organisation > nuclear dynamics
Identifier: 20.4
Parent bin: Cytoskeleton organisation
Child terms with annotated genes: Cytoskeleton organisation > nuclear dynamics > nuclear envelope to cytoskeleton bridging (4); Cytoskeleton organisation > nuclear dynamics > nuclear movement (9); Cytoskeleton organisation > nuclear dynamics > nuclear shape determination (17)
